Tetrahydrofolate interconversion in 'Nostoc azollae' 0708

Class: One-carbon metabolism. Proteins placed by automatic annotation (unreviewed entries).

Member: glycine hydroxymethyltransferase (EC 2.1.2.1). Genes: glyA (Aazo_4898, D7DYF6)
  (6R)-5,10-methylene-5,6,7,8-tetrahydrofolate + glycine + H2O = (6S)-5,6,7,8-tetrahydrofolate + L-serine [RHEA:15481]
Member: methylenetetrahydrofolate reductase (NADH) (EC 1.5.1.54); methylenetetrahydrofolate reductase [NAD(P)H] (EC 1.5.1.20). Genes: Aazo_4669 (D7DXQ7)
  (6S)-5-methyl-5,6,7,8-tetrahydrofolate + NAD(+) = (6R)-5,10-methylene-5,6,7,8-tetrahydrofolate + NADH + H(+) [RHEA:19821]
Member: methylenetetrahydrofolate dehydrogenase (NADP(+)) (EC 1.5.1.5); methenyltetrahydrofolate cyclohydrolase (EC 3.5.4.9). Genes: folD (Aazo_1506, D7E4F6)
  (6R)-5,10-methylene-5,6,7,8-tetrahydrofolate + NADP(+) = (6R)-5,10-methenyltetrahydrofolate + NADPH [RHEA:22812]
  (6R)-5,10-methenyltetrahydrofolate + H2O = (6R)-10-formyltetrahydrofolate + H(+) [RHEA:23700]
